# Starch and sucrose metabolism - Streptomyces harbinensis
KEGG pathway shar00500
Organism: Streptomyces harbinensis (Prokaryotes > Bacteria > Actinomycetota > Streptomyces)
Projected from a reference pathway through KEGG orthologs, so not all of it need apply to this organism.
Only part of this genome's gene assignments is listed here.
Class: Metabolism > Carbohydrate metabolism

[Trehalose biosynthesis, D-glucose-1P => trehalose (module M00565, partly present)]
Step 1: D-Glucose 1-phosphate => ADP-glucose. Reaction R00948.
Step 2: ADP-glucose => Amylose. Reaction R02421.
Step 3: Amylose <=> Starch (R02110, EC 2.4.1.18). Catalysed by 1,4-alpha-glucan branching enzyme: glgB (HUT13_21100).
Step 4: Starch => Maltodextrin. Starch + n H2O <=> (n+1) Maltodextrin (R11261, EC 3.2.1.68). Catalysed by isoamylase: glgX (HUT13_21180).
Step 5: Maltodextrin <=> 1-alpha-D-[(1->4)-alpha-D-Glucosyl](n-1)-alpha-D-glucopyranoside (R01824, EC 5.4.99.15). Catalysed by (1->4)-alpha-D-glucan 1-alpha-D-glucosylmutase: treY (HUT13_23390).
Step 6: 1-alpha-D-[(1->4)-alpha-D-Glucosyl](n-1)-alpha-D-glucopyranoside => alpha,alpha-Trehalose. 1-alpha-D-[(1->4)-alpha-D-Glucosyl](n-1)-alpha-D-glucopyranoside + H2O <=> alpha,alpha-Trehalose + Maltodextrin (R11256, EC 3.2.1.141). Catalysed by maltooligosyltrehalose trehalohydrolase: treZ (HUT13_23375).

[Further reactions]
  D-Glucose 1-phosphate => UDP-glucose. UTP + D-Glucose 1-phosphate <=> Diphosphate + UDP-glucose (R00289, EC 2.7.7.9). Catalysed by UTP--glucose-1-phosphate uridylyltransferase: galU (HUT13_08790).
  Starch => D-Glucose 1-phosphate. Starch + Orthophosphate <=> Amylose + D-Glucose 1-phosphate (R02111, EC 2.4.1.1). Catalysed by glycogen phosphorylase: glgP (HUT13_21145).
  D-Glucose => D-Glucose 6-phosphate. ATP + D-Glucose <=> ADP + D-Glucose 6-phosphate (R00299, EC 2.7.1.2). Catalysed by glucokinase: HUT13_00145, HUT13_06095, HUT13_16335, HUT13_23705.
  D-Glucose 6-phosphate <=> D-Fructose 6-phosphate (R00771, EC 5.3.1.9). Catalysed by glucose-6-phosphate isomerase: pgi (HUT13_05075).
  UDP-glucose + D-Glucose 6-phosphate => alpha,alpha'-Trehalose 6-phosphate. UDP-glucose + alpha-D-Glucose 6-phosphate <=> UDP + alpha,alpha'-Trehalose 6-phosphate (R02737, EC 2.4.1.15). Catalysed by trehalose 6-phosphate synthase: HUT13_16365.
  alpha,alpha'-Trehalose 6-phosphate => alpha,alpha-Trehalose. alpha,alpha'-Trehalose 6-phosphate + H2O <=> alpha,alpha-Trehalose + Orthophosphate (R02778, EC 3.1.3.12). Catalysed by trehalose 6-phosphate phosphatase: otsB (HUT13_16355).
  alpha-Maltose 1-phosphate => Amylose. alpha-Maltose 1-phosphate + Amylose(n) <=> Orthophosphate + Amylose(n+2) (R09994, EC 2.4.99.16). Catalysed by starch synthase (maltosyl-transferring): HUT13_21115.
  Cellulose => Cellobiose. Cellulose + H2O <=> Cellulose + Cellobiose (R02886, EC 3.2.1.91). Catalysed by cellulose 1,4-beta-cellobiosidase: HUT13_19795, HUT13_19810.
  Cellobiose => D-Glucose. Cellobiose + H2O <=> 2 D-Glucose (R00306, EC 3.2.1.21). Catalysed by beta-glucosidase: HUT13_22265; beta-glucosidase: HUT13_19755, HUT13_25625.
  6-Phospho-beta-D-glucosyl-(1,4)-D-glucose => D-Glucose 6-phosphate + D-Glucose. 6-Phospho-beta-D-glucosyl-(1,4)-D-glucose + H2O <=> D-Glucose + D-Glucose 6-phosphate (R00839, EC 3.2.1.86). Catalysed by 6-phospho-beta-glucosidase: HUT13_08135.
  Cellulose => Cellodextrin. Cellulose + H2O <=> Cellulose + Cellodextrin (R11307, EC 3.2.1.4). Catalysed by endoglucanase: HUT13_03600, HUT13_10540, HUT13_21600, HUT13_23800.
  Cellodextrin => Cellobiose + D-Glucose. Cellodextrin + (n-2) H2O <=> (n-2) D-Glucose + Cellobiose (R02887, EC 3.2.1.21). Catalysed by beta-glucosidase: HUT13_22265; beta-glucosidase: HUT13_19755, HUT13_25625.
  Cellodextrin <=> Cellobiose (R11308, EC 3.2.1.4, 3.2.1.91). Catalysed by endoglucanase: HUT13_03600, HUT13_10540, HUT13_21600, HUT13_23800; cellulose 1,4-beta-cellobiosidase: HUT13_19795, HUT13_19810.
  Starch <=> Dextrin + Maltose (R02112, EC 3.2.1.1). Catalysed by alpha-amylase: HUT13_06475; maltose alpha-D-glucosyltransferase / alpha-amylase: treS (HUT13_21110).
  Maltose => D-Glucose. Maltose + H2O <=> 2 D-Glucose (R00028, EC 3.2.1.20). Catalysed by alpha-glucosidase: HUT13_03900, HUT13_06485.
  Maltose <=> alpha,alpha-Trehalose (R01557, EC 5.4.99.16). Catalysed by maltose alpha-D-glucosyltransferase / alpha-amylase: treS.
  Maltose => alpha-Maltose 1-phosphate. ATP + Maltose <=> ADP + alpha-Maltose 1-phosphate (R09945, EC 2.7.1.175). Catalysed by maltokinase: HUT13_21105.
  Maltodextrin => Maltose. Maltodextrin + H2O <=> Maltose (R11262, EC 3.2.1.1). Catalysed by alpha-amylase: HUT13_06475; maltose alpha-D-glucosyltransferase / alpha-amylase: treS.
  Sucrose => D-Glucose + D-Fructose. Sucrose + H2O <=> D-Fructose + D-Glucose (R00801, EC 3.2.1.20). Catalysed by alpha-glucosidase: HUT13_03900, HUT13_06485.
  D-Fructose => D-Fructose 6-phosphate. ATP + D-Fructose <=> ADP + D-Fructose 6-phosphate (R00760, EC 2.7.1.4). Catalysed by fructokinase: HUT13_25320.
  beta-D-Glucoside => D-Glucose. beta-D-Glucoside + H2O <=> D-Glucose + ROH (R03527, EC 3.2.1.21). Catalysed by beta-glucosidase: HUT13_22265; beta-glucosidase: HUT13_19755, HUT13_25625.
